Ethanolamine degradation in Vibrio eleionomae

Class: Amine and polyamine degradation. Proteins placed by automatic annotation (unreviewed entries).

Member: ethanolamine ammonia-lyase (EC 4.3.1.7). Genes: eutC (F9817_18935, A0A7X4LNK5), eutB (F9817_18930, A0A7X4LPJ7)
  ethanolamine = acetaldehyde + NH4(+) [RHEA:15313]
